A KEGG organism pathway
Organism: Metabacillus sp. B2-18 (Prokaryotes > Bacteria > Bacilli > Metabacillus)
The steps and any description are KEGG's general ones. This genome's genes are matched to them by orthology.

Reaction sequence 1
(1) UMP <=> UDP. ATP + UMP <=> ADP + UDP (R00158, EC 2.7.4.22). Catalysed by uridylate kinase: pyrH (LPC09_09840).
(2) UDP <=> UTP. ATP + UDP <=> ADP + UTP (R00156, EC 2.7.4.6). Catalysed by nucleoside-diphosphate kinase: ndk (LPC09_11290), ndk (LPC09_16085).
(3) UTP => CTP. ATP + UTP + Ammonia <=> ADP + Orthophosphate + CTP (R00571, EC 6.3.4.2). Catalysed by CTP synthase: LPC09_24490. Alternatively: ATP + UTP + L-Glutamine + H2O <=> ADP + Orthophosphate + CTP + L-Glutamate (R00573, EC 6.3.4.2). Catalysed by CTP synthase: LPC09_24490.
(4) CTP <=> CDP. ATP + CDP <=> ADP + CTP (R00570, EC 2.7.4.6). Catalysed by nucleoside-diphosphate kinase: ndk.

Reaction sequence 2
(1) ADP => dADP. dADP + Thioredoxin disulfide + H2O <=> Thioredoxin + ADP (R02017, EC 1.17.4.1). Catalysed by ribonucleoside-diphosphate reductase alpha chain: LPC09_03625; ribonucleoside-diphosphate reductase beta chain: LPC09_03620, LPC09_19165.
(2) dADP => dATP. ATP + dADP <=> ADP + dATP (R01137, EC 2.7.4.6). Catalysed by nucleoside-diphosphate kinase: ndk.
(3) New starting compound: GDP => dGDP. dGDP + Thioredoxin disulfide + H2O <=> GDP + Thioredoxin (R02019, EC 1.17.4.1). Catalysed by ribonucleoside-diphosphate reductase alpha chain: LPC09_03625; ribonucleoside-diphosphate reductase beta chain: LPC09_03620, LPC09_19165.
(4) dGDP => dGTP. ATP + dGDP <=> ADP + dGTP (R01857, EC 2.7.4.6). Catalysed by nucleoside-diphosphate kinase: ndk.
(5) New starting compound: CDP => dCDP. dCDP + Thioredoxin disulfide + H2O <=> Thioredoxin + CDP (R02024, EC 1.17.4.1). Catalysed by ribonucleoside-diphosphate reductase alpha chain: LPC09_03625; ribonucleoside-diphosphate reductase beta chain: LPC09_03620, LPC09_19165.
(6) dCDP <=> dCTP. ATP + dCDP <=> ADP + dCTP (R02326, EC 2.7.4.6). Catalysed by nucleoside-diphosphate kinase: ndk.
(7) New starting compound: UDP => dUDP. dUDP + Thioredoxin disulfide + H2O <=> Thioredoxin + UDP (R02018, EC 1.17.4.1). Catalysed by ribonucleoside-diphosphate reductase alpha chain: LPC09_03625; ribonucleoside-diphosphate reductase beta chain: LPC09_03620, LPC09_19165.
(8) dUDP <=> dUTP. ATP + dUDP <=> ADP + dUTP (R02331, EC 2.7.4.6). Catalysed by nucleoside-diphosphate kinase: ndk.

Reaction sequence 3
(1) Uracil <=> 5,6-Dihydrouracil. 5,6-Dihydrouracil + NAD+ <=> Uracil + NADH + H+ (R00977, EC 1.3.1.1). Catalysed by dihydropyrimidine dehydrogenase (NAD+) subunit PreA: preA (LPC09_06685).
(2) 5,6-Dihydrouracil <=> 3-Ureidopropionate. 5,6-Dihydrouracil + H2O <=> 3-Ureidopropionate (R02269, EC 3.5.2.2). Catalysed by dihydropyrimidinase: hydA (LPC09_06690).
(3) 3-Ureidopropionate => beta-Alanine. 3-Ureidopropionate + H2O <=> beta-Alanine + CO2 + Ammonia (R00905, EC 3.5.1.6). Catalysed by beta-ureidopropionase / N-carbamoyl-L-amino-acid hydrolase: LPC09_06930.
(4) New starting compound: Thymine <=> (R)-5,6-Dihydrothymine. (R)-5,6-Dihydrothymine + NAD+ <=> Thymine + NADH + H+ (R11026, EC 1.3.1.1). Catalysed by dihydropyrimidine dehydrogenase (NAD+) subunit PreA: preA.
(5) (R)-5,6-Dihydrothymine <=> (R)-3-Ureidoisobutyrate. (R)-5,6-Dihydrothymine + H2O <=> (R)-3-Ureidoisobutyrate (R03055, EC 3.5.2.2). Catalysed by dihydropyrimidinase: hydA.
(6) (R)-3-Ureidoisobutyrate => (R)-3-Amino-2-methylpropanoate. (R)-3-Ureidoisobutyrate + H2O <=> (R)-3-Amino-2-methylpropanoate + CO2 + Ammonia (R04666, EC 3.5.1.6). Catalysed by beta-ureidopropionase / N-carbamoyl-L-amino-acid hydrolase: LPC09_06930.

Reaction sequence 4
(1) L-Glutamine => Carbamoyl phosphate. 2 ATP + L-Glutamine + HCO3- + H2O <=> 2 ADP + Orthophosphate + L-Glutamate + Carbamoyl phosphate (R00575, EC 6.3.5.5). Catalysed by carbamoyl-phosphate synthase large subunit: LPC09_04700, carB (LPC09_09310); carbamoyl-phosphate synthase small subunit: LPC09_04695, LPC09_09305.
(2) Carbamoyl phosphate => N-Carbamoyl-L-aspartate. Carbamoyl phosphate + L-Aspartate <=> Orthophosphate + N-Carbamoyl-L-aspartate (R01397, EC 2.1.3.2). Catalysed by aspartate carbamoyltransferase catalytic subunit: LPC09_09295.
(3) N-Carbamoyl-L-aspartate <=> (S)-Dihydroorotate. (S)-Dihydroorotate + H2O <=> N-Carbamoyl-L-aspartate (R01993, EC 3.5.2.3). Catalysed by dihydroorotase: LPC09_09300.
(4) (S)-Dihydroorotate <=> Orotate. (S)-Dihydroorotate + NAD+ <=> Orotate + H+ + NADH (R01869, EC 1.3.1.14). Catalysed by dihydroorotate dehydrogenase electron transfer subunit: LPC09_09315; dihydroorotate dehydrogenase (NAD+) catalytic subunit: LPC09_09320.
(5) Orotate + 5-Phospho-alpha-D-ribose 1-diphosphate <=> Orotidine 5'-phosphate. Orotidine 5'-phosphate + Diphosphate <=> Orotate + 5-Phospho-alpha-D-ribose 1-diphosphate (R01870, EC 2.4.2.10). Catalysed by orotate phosphoribosyltransferase: pyrE (LPC09_09330).
(6) Orotidine 5'-phosphate => UMP. Orotidine 5'-phosphate <=> UMP + CO2 (R00965, EC 4.1.1.23). Catalysed by orotidine-5'-phosphate decarboxylase: pyrF (LPC09_09325).

Reaction sequence 5 (genes listed for only part of it)
(1) UDP => dUDP. Reaction R02018 (LPC09_03625, LPC09_03620, LPC09_19165), as in step 7 of reaction sequence 2.
(2) dUDP <=> dUTP. Reaction R02331 (ndk), as in step 8 of reaction sequence 2.
(3) dUTP => dUMP. Reaction R02100. No gene is listed for this step.
(4) dUMP => dTMP. dUMP + 5,10-Methylenetetrahydrofolate <=> Dihydrofolate + dTMP (R02101, EC 2.1.1.45). Catalysed by thymidylate synthase: LPC09_15520.
(5) dTMP => dTDP. ATP + dTMP <=> ADP + dTDP (R02094, EC 2.7.4.9). Catalysed by dTMP kinase: tmk (LPC09_00195).
(6) dTDP <=> dTTP. ATP + dTDP <=> ADP + dTTP (R02093, EC 2.7.4.6). Catalysed by nucleoside-diphosphate kinase: ndk.

Further reactions
* Uracil => UMP. UMP + Diphosphate <=> Uracil + 5-Phospho-alpha-D-ribose 1-diphosphate (R00966, EC 2.4.2.9). Catalysed by uracil phosphoribosyltransferase: upp (LPC09_24220); pyrimidine operon attenuation protein / uracil phosphoribosyltransferase: pyrR (LPC09_09285).
* UMP => Uridine. UMP + H2O <=> Uridine + Orthophosphate (R00963, EC 3.1.3.5). Catalysed by 5'-nucleotidase: LPC09_14995, LPC09_25110.
* Uridine => UMP. ATP + Uridine <=> ADP + UMP (R00964, EC 2.7.1.48). Catalysed by uridine kinase: LPC09_13565, udk (LPC09_17935).
* Uridine => UMP. UTP + Uridine <=> UDP + UMP (R00967). Catalysed by uridine kinase: LPC09_13565, udk.
* Uridine => UMP. GTP + Uridine <=> GDP + UMP (R00968, EC 2.7.1.48). Catalysed by uridine kinase: LPC09_13565, udk.
* Uridine => UMP. ITP + Uridine <=> IDP + UMP (R00970). Catalysed by uridine kinase: LPC09_13565, udk.
* Uridine <=> Uracil. Uridine + Orthophosphate <=> Uracil + alpha-D-Ribose 1-phosphate (R01876, EC 2.4.2.2). Catalysed by pyrimidine-nucleoside phosphorylase: LPC09_16545; purine/pyrimidine-nucleoside phosphorylase: LPC09_14500.
* Uridine => UMP. dGTP + Uridine <=> dGDP + UMP (R01880). Catalysed by uridine kinase: LPC09_13565, udk.
* Uridine => UMP. dTTP + Uridine <=> dTDP + UMP (R02097). Catalysed by uridine kinase: LPC09_13565, udk.
* Uridine => UMP. dCTP + Uridine <=> dCDP + UMP (R02327). Catalysed by uridine kinase: LPC09_13565, udk.
* Uridine => UMP. dUTP + Uridine <=> dUDP + UMP (R02332). Catalysed by uridine kinase: LPC09_13565, udk.
* dUMP => dUDP. ATP + dUMP <=> ADP + dUDP (R02098, EC 2.7.4.9). Catalysed by dTMP kinase: tmk.
* dUMP => Deoxyuridine. dUMP + H2O <=> Deoxyuridine + Orthophosphate (R02102, EC 3.1.3.5). Catalysed by 5'-nucleotidase: LPC09_14995, LPC09_25110.
* Deoxyuridine => dUMP. ATP + Deoxyuridine <=> ADP + dUMP (R02099, EC 2.7.1.21). Catalysed by thymidine kinase: LPC09_24375.
* Deoxyuridine <=> Uracil. Deoxyuridine + Orthophosphate <=> Uracil + 2-Deoxy-D-ribose 1-phosphate (R02484, EC 2.4.2.2). Catalysed by pyrimidine-nucleoside phosphorylase: LPC09_16545.
* dTMP => Thymidine. dTMP + H2O <=> Thymidine + Orthophosphate (R01569, EC 3.1.3.5). Catalysed by 5'-nucleotidase: LPC09_14995, LPC09_25110.
* Thymidine => dTMP. ATP + Thymidine <=> ADP + dTMP (R01567, EC 2.7.1.21). Catalysed by thymidine kinase: LPC09_24375.
* Thymidine <=> Thymine + 2-Deoxy-D-ribose 1-phosphate. Thymidine + Orthophosphate <=> Thymine + 2-Deoxy-D-ribose 1-phosphate (R01570, EC 2.4.2.2). Catalysed by pyrimidine-nucleoside phosphorylase: LPC09_16545; purine/pyrimidine-nucleoside phosphorylase: LPC09_14500.
* dTTP => dTMP. dTTP + H2O <=> dTMP + Diphosphate (R11323, EC 3.6.1.-). Catalysed by nucleoside triphosphate pyrophosphatase: LPC09_18305.
* UTP => UMP. UTP + H2O <=> UMP + Diphosphate (R00662, EC 3.6.1.-). Catalysed by nucleoside triphosphate pyrophosphatase: LPC09_18305.
* CTP => CMP. CTP + H2O <=> CMP + Diphosphate (R00515, EC 3.6.1.-). Catalysed by nucleoside triphosphate pyrophosphatase: LPC09_18305.
* Cytosine <=> Cytidine. Cytidine + Orthophosphate <=> Cytosine + alpha-D-Ribose 1-phosphate (R02296, EC 2.4.2.2). Catalysed by pyrimidine-nucleoside phosphorylase: LPC09_16545; purine/pyrimidine-nucleoside phosphorylase: LPC09_14500.
* Cytidine => CMP. ATP + Cytidine <=> ADP + CMP (R00513, EC 2.7.1.48). Catalysed by uridine kinase: LPC09_13565, udk.
* CMP => Cytidine. CMP + H2O <=> Cytidine + Orthophosphate (R00511, EC 3.1.3.5). Catalysed by 5'-nucleotidase: LPC09_14995, LPC09_25110.
* Cytidine => CMP. UTP + Cytidine <=> UDP + CMP (R00516). Catalysed by uridine kinase: LPC09_13565, udk.
* CMP <=> CDP. ATP + CMP <=> ADP + CDP (R00512, EC 2.7.4.25). Catalysed by CMP/dCMP kinase: cmk (LPC09_16185).
* dCMP => dUMP. dCMP + H2O <=> dUMP + Ammonia (R01663, EC 3.5.4.12). Catalysed by dCMP deaminase: LPC09_17830.
* dCMP => Deoxycytidine. dCMP + H2O <=> Deoxycytidine + Orthophosphate (R01664, EC 3.1.3.5). Catalysed by 5'-nucleotidase: LPC09_14995, LPC09_25110.
* Deoxycytidine => dCMP. ATP + Deoxycytidine <=> ADP + dCMP (R01666, EC 2.7.1.74). Catalysed by deoxyadenosine/deoxycytidine kinase: LPC09_00105.
* dCMP <=> dCDP. ATP + dCMP <=> ADP + dCDP (R01665, EC 2.7.4.25). Catalysed by CMP/dCMP kinase: cmk.
* 2'-Deoxy-5-hydroxymethylcytidine-5'-diphosphate => 2'-Deoxy-5-hydroxymethylcytidine-5'-triphosphate. 2'-Deoxy-5-hydroxymethylcytidine-5'-diphosphate + ATP <=> 2'-Deoxy-5-hydroxymethylcytidine-5'-triphosphate + ADP (R00139, EC 2.7.4.6). Catalysed by nucleoside-diphosphate kinase: ndk.
* Deoxycytidine => Deoxyuridine. Deoxycytidine + H2O <=> Deoxyuridine + Ammonia (R02485, EC 3.5.4.5). Catalysed by cytidine deaminase: LPC09_17685.
* Cytidine => CMP. GTP + Cytidine <=> GDP + CMP (R00517, EC 2.7.1.48). Catalysed by uridine kinase: LPC09_13565, udk.
* Cytidine => CMP. dATP + Cytidine <=> dADP + CMP (R01548). Catalysed by uridine kinase: LPC09_13565, udk.
* Cytidine => Uridine. Cytidine + H2O <=> Uridine + Ammonia (R01878, EC 3.5.4.5). Catalysed by cytidine deaminase: LPC09_17685.
* Cytidine => CMP. dGTP + Cytidine <=> dGDP + CMP (R02091). Catalysed by uridine kinase: LPC09_13565, udk.
* Cytidine => CMP. dCTP + Cytidine <=> dCDP + CMP (R02371). Catalysed by uridine kinase: LPC09_13565, udk.
* Cytidine => CMP. dUTP + Cytidine <=> dUDP + CMP (R02372). Catalysed by uridine kinase: LPC09_13565, udk.
* 2',3'-Cyclic UMP => 3'-UMP. 2',3'-Cyclic UMP + H2O <=> 3'-UMP (R03538, EC 3.1.4.16). Catalysed by 2',3'-cyclic-nucleotide 2'-phosphodiesterase / 3'-nucleotidase: LPC09_25105; 2',3'-cyclic-nucleotide 2'-phosphodiesterase: LPC09_10075.
* 3'-UMP => Uridine. 3'-UMP + H2O <=> Uridine + Orthophosphate (R01877, EC 3.1.3.6). Catalysed by 2',3'-cyclic-nucleotide 2'-phosphodiesterase / 3'-nucleotidase: LPC09_25105.
* 2',3'-Cyclic CMP => 3'-CMP. 2',3'-Cyclic CMP + H2O <=> 3'-CMP (R03929, EC 3.1.4.16). Catalysed by 2',3'-cyclic-nucleotide 2'-phosphodiesterase / 3'-nucleotidase: LPC09_25105; 2',3'-cyclic-nucleotide 2'-phosphodiesterase: LPC09_10075.
* 3'-CMP => Cytidine. 3'-CMP + H2O <=> Cytidine + Orthophosphate (R02370, EC 3.1.3.6). Catalysed by 2',3'-cyclic-nucleotide 2'-phosphodiesterase / 3'-nucleotidase: LPC09_25105.

The pathway described above: Pyrimidine metabolism - Metabacillus sp. B2-18
KEGG pathway mebz00240
Class: Metabolism > Nucleotide metabolism

Modules complete in this genome
* Pyrimidine ribonucleotide biosynthesis, UMP => UDP/UTP,CDP/CTP (M00052)
* Deoxyribonucleotide biosynthesis, ADP/GDP/CDP/UDP => dATP/dGTP/dCTP/dUTP (M00053)
